MapMan bin: RNA biosynthesis > transcriptional regulation > transcription factor (C2H2-ZF)
Species: Marchantia polymorpha
Database: MapMan bin assignment (PLAZA 5.0)
Identifier: 15.5.15
Parent bin: RNA biosynthesis > transcriptional regulation

Genes assigned to this bin (19):
Mapoly0003s0245, Mapoly0013s0172, Mapoly0016s0064, Mapoly0024s0120, Mapoly0033s0095, Mapoly0034s0076, Mapoly0048s0102, Mapoly0049s0076, Mapoly0058s0031, Mapoly0069s0060, Mapoly0070s0095, Mapoly0076s0039, Mapoly0083s0069, Mapoly0085s0068, Mapoly0089s0067, Mapoly0096s0050, Mapoly0106s0017, Mapoly0110s0001, Mapoly0153s0037
